Organism: Candidatus Kinetoplastidibacterium crithidiae TCC036E. Proteins placed by automatic annotation (unreviewed entries).

Member: enoyl-[acyl-carrier-protein] reductase (NADH) (EC 1.3.1.9). Genes: CDEE_0024 (M1L5G1)
  a 2,3-saturated acyl-[ACP] + NAD(+) = a (2E)-enoyl-[ACP] + NADH + H(+) [RHEA:10240]
Member: beta-ketoacyl-[acyl-carrier-protein] synthase III (EC 2.3.1.180). Genes: fabH (CDEE_0758, M1LQ73)
  malonyl-[ACP] + acetyl-CoA + H(+) = 3-oxobutanoyl-[ACP] + CO2 + CoA [RHEA:12080]
Member: beta-ketoacyl-[acyl-carrier-protein] synthase I (EC 2.3.1.41); beta-ketoacyl-[acyl-carrier-protein] synthase II (EC 2.3.1.179). Genes: CDEE_0754 (M1L528)
  a fatty acyl-[ACP] + malonyl-[ACP] + H(+) = a 3-oxoacyl-[ACP] + holo-[ACP] + CO2 [RHEA:22836]
  (9Z)-hexadecenoyl-[ACP] + malonyl-[ACP] + H(+) = 3-oxo-(11Z)-octadecenoyl-[ACP] + holo-[ACP] + CO2 [RHEA:55040]
Other members. Genes: CDEE_0050 (M1L5I3), acpP (CDEE_0755, M1LX30)

Pathway: fatty acid biosynthesis (lipid metabolism) in Candidatus Kinetoplastidibacterium crithidiae TCC036E.
